# Steroid biosynthesis - Neogale vison (American mink)
KEGG pathway nvs00100
Organism: Neogale vison (American mink) (Eukaryotes > Animals > Mammals > Carnivora)
Derived from the reference map by orthology, which does not show that the pathway is active here.
Class: Metabolism > Lipid metabolism

## Cholesterol biosynthesis, FPP => cholesterol (module M00101, complete in this genome)
Step 1: trans,trans-Farnesyl diphosphate => Presqualene diphosphate. 2 trans,trans-Farnesyl diphosphate <=> Diphosphate + Presqualene diphosphate (R00702, EC 2.5.1.21). Catalysed by farnesyl-diphosphate farnesyltransferase: FDFT1 (122889707).
Step 2: Presqualene diphosphate => Squalene. Presqualene diphosphate + NADPH + H+ <=> Diphosphate + Squalene + NADP+ (R02872, EC 2.5.1.21). Catalysed by farnesyl-diphosphate farnesyltransferase: FDFT1.
Step 3: Squalene => (S)-2,3-Epoxysqualene. Squalene + Oxygen + [Reduced NADPH---hemoprotein reductase] <=> (S)-2,3-Epoxysqualene + [Oxidized NADPH---hemoprotein reductase] + H2O (R02874, EC 1.14.14.17). Catalysed by squalene monooxygenase: SQLE (122904308).
Step 4: (S)-2,3-Epoxysqualene <=> Lanosterol (R03199, EC 5.4.99.7). Catalysed by lanosterol synthase: LSS (122908217).
Step 5: Lanosterol => 4,4-Dimethyl-5alpha-cholesta-8,14,24-trien-3beta-ol. Lanosterol + 3 [Reduced NADPH---hemoprotein reductase] + 3 Oxygen <=> 4,4-Dimethyl-5alpha-cholesta-8,14,24-trien-3beta-ol + Formate + 3 [Oxidized NADPH---hemoprotein reductase] + 4 H2O (R05640, EC 1.14.14.154). Catalysed by sterol 14alpha-demethylase: 122904807.
Step 6: 4,4-Dimethyl-5alpha-cholesta-8,14,24-trien-3beta-ol => 14-Demethyllanosterol. 14-Demethyllanosterol + NADP+ <=> 4,4-Dimethyl-5alpha-cholesta-8,14,24-trien-3beta-ol + NADPH + H+ (R05639, EC 1.3.1.70). Catalysed by Delta14-sterol reductase: TM7SF2 (122913093); Delta14-sterol reductase (lamin-B receptor): LBR (122918692).
Step 7: 14-Demethyllanosterol => 4alpha-Methylzymosterol-4-carboxylate. 14-Demethyllanosterol + 6 Ferrocytochrome b5 + 3 Oxygen + 6 H+ <=> 4alpha-Methylzymosterol-4-carboxylate + 6 Ferricytochrome b5 + 4 H2O (R07509, EC 1.14.18.9). Catalysed by methylsterol monooxygenase: MSMO1 (122889554), 122898865.
Step 8: 4alpha-Methylzymosterol-4-carboxylate => 3-Keto-4-methylzymosterol. 4alpha-Methylzymosterol-4-carboxylate + NADP+ <=> 3-Keto-4-methylzymosterol + NADPH + H+ + CO2 (R07494, EC 1.1.1.170). Catalysed by sterol-4alpha-carboxylate 3-dehydrogenase (decarboxylating): NSDHL (122897432).
Step 9: 3-Keto-4-methylzymosterol => 4alpha-Methylzymosterol. 3-Keto-4-methylzymosterol + NADPH + H+ <=> 4alpha-Methylzymosterol + NADP+ (R07495, EC 1.1.1.270). Catalysed by 17beta-estradiol 17-dehydrogenase / 3beta-hydroxysteroid 3-dehydrogenase: HSD17B7 (122918391).
Step 10: 4alpha-Methylzymosterol => 4alpha-Carboxy-5alpha-cholesta-8,24-dien-3beta-ol. 4alpha-Methylzymosterol + 6 Ferrocytochrome b5 + 3 Oxygen + 6 H+ <=> 4alpha-Carboxy-5alpha-cholesta-8,24-dien-3beta-ol + 6 Ferricytochrome b5 + 4 H2O (R12403, EC 1.14.18.9). Catalysed by methylsterol monooxygenase: MSMO1, 122898865.
Step 11: 4alpha-Carboxy-5alpha-cholesta-8,24-dien-3beta-ol => Zymosterone. 4alpha-Carboxy-5alpha-cholesta-8,24-dien-3beta-ol + NADP+ <=> Zymosterone + NADPH + H+ + CO2 (R12404, EC 1.1.1.170). Catalysed by sterol-4alpha-carboxylate 3-dehydrogenase (decarboxylating): NSDHL.
Step 12: Zymosterone => Zymosterol. Zymosterone + NADPH + H+ <=> Zymosterol + NADP+ (R12405, EC 1.1.1.270). Catalysed by 17beta-estradiol 17-dehydrogenase / 3beta-hydroxysteroid 3-dehydrogenase: HSD17B7.
Step 13: Zymosterol <=> 5alpha-Cholest-8-en-3beta-ol. Zymosterol + NADPH + H+ <=> 5alpha-Cholest-8-en-3beta-ol + NADP+ (R07498, EC 1.3.1.72). Catalysed by Delta24-sterol reductase: DHCR24 (122900014).
Step 14: 5alpha-Cholest-8-en-3beta-ol => Lathosterol. Lathosterol <=> 5alpha-Cholest-8-en-3beta-ol (R03353, EC 5.3.3.5). Catalysed by cholestenol Delta-isomerase: EBP (122896967).
Step 15: Lathosterol => 7-Dehydrocholesterol. Lathosterol + 2 Ferrocytochrome b5 + Oxygen + 2 H+ <=> 7-Dehydrocholesterol + 2 Ferricytochrome b5 + 2 H2O (R07215, EC 1.14.19.20). Catalysed by Delta7-sterol 5-desaturase: SC5D (122912379).
Step 16: 7-Dehydrocholesterol => Cholesterol. Cholesterol + NAD+ <=> 7-Dehydrocholesterol + NADH + H+ (R01451, EC 1.3.1.21). Catalysed by 7-dehydrocholesterol reductase: DHCR7 (122913260). Alternatively: Cholesterol + NADP+ <=> 7-Dehydrocholesterol + NADPH + H+ (R01456, EC 1.3.1.21). Catalysed by 7-dehydrocholesterol reductase: DHCR7.

## Cholecalciferol biosynthesis (module M00103, complete in this genome)
Step 1: 7-Dehydrocholesterol => Vitamin D3. 7-Dehydrocholesterol + hn <=> Vitamin D3 (R03311). Non-enzymatic.
Step 2: Vitamin D3 => Calcidiol. Calcidiol + [Oxidized NADPH---hemoprotein reductase] + H2O <=> Vitamin D3 + [Reduced NADPH---hemoprotein reductase] + Oxygen (R03611, EC 1.14.14.24). Catalysed by vitamin D 25-hydroxylase: 122912746.
Step 3: Calcidiol => Calcitriol. Calcidiol + 2 Reduced adrenal ferredoxin + 2 H+ + Oxygen <=> Calcitriol + Oxidized adrenal ferredoxin + H2O (R03610, EC 1.14.15.18). Catalysed by calcidiol 1-monooxygenase (25-hydroxyvitamin D3 1alpha-hydroxylase): 122892188.

## Further reactions
Obtusifoliol => 4alpha-Methyl-5alpha-ergosta-8,14,24(28)-trien-3beta-ol. Obtusifoliol + 3 [Reduced NADPH---hemoprotein reductase] + 3 Oxygen <=> 4alpha-Methyl-5alpha-ergosta-8,14,24(28)-trien-3beta-ol + Formate + 3 [Oxidized NADPH---hemoprotein reductase] + 4 H2O (R05731, EC 1.14.14.154). Catalysed by sterol 14alpha-demethylase: 122904807.
4alpha-Methyl-5alpha-ergosta-8,14,24(28)-trien-3beta-ol => 4alpha-Methylfecosterol. 4alpha-Methyl-5alpha-ergosta-8,14,24(28)-trien-3beta-ol + NADPH + H+ <=> 4alpha-Methylfecosterol + NADP+ (R07483, EC 1.3.1.70). Catalysed by Delta14-sterol reductase: TM7SF2.
4alpha-Methylfecosterol <=> 24-Methylenelophenol (R07484, EC 5.3.3.5). Catalysed by cholestenol Delta-isomerase: EBP.
Delta7-Avenasterol => 5-Dehydroavenasterol. Delta7-Avenasterol + 2 Ferrocytochrome b5 + Oxygen + 2 H+ <=> 5-Dehydroavenasterol + 2 Ferricytochrome b5 + 2 H2O (R07486, EC 1.14.19.20). Catalysed by Delta7-sterol 5-desaturase: SC5D.
5-Dehydroavenasterol <=> Isofucosterol (R07487, EC 1.3.1.21). Catalysed by 7-dehydrocholesterol reductase: DHCR7.
Isofucosterol => beta-Sitosterol. Isofucosterol + NADPH + H+ <=> beta-Sitosterol + NADP+ (R07488, EC 1.3.1.-). Catalysed by Delta24-sterol reductase: DHCR24.
Episterol => 5-Dehydroepisterol. Episterol + 2 Ferrocytochrome b5 + Oxygen + 2 H+ <=> 5-Dehydroepisterol + 2 Ferricytochrome b5 + 2 H2O (R07491, EC 1.14.19.20). Catalysed by Delta7-sterol 5-desaturase: SC5D.
5-Dehydroepisterol <=> 24-Methylenecholesterol (R07492, EC 1.3.1.21). Catalysed by 7-dehydrocholesterol reductase: DHCR7.
24-Methylenecholesterol => Campesterol. 24-Methylenecholesterol + NADPH + H+ <=> Campesterol + NADP+ (R07493, EC 1.3.1.-). Catalysed by Delta24-sterol reductase: DHCR24.
Episterol => 5,7,24(28)-Ergostatrienol. Episterol + 2 Ferrocytochrome b5 + Oxygen + 2 H+ <=> 5,7,24(28)-Ergostatrienol + 2 Ferricytochrome b5 + 2 H2O (R07505). Catalysed by Delta7-sterol 5-desaturase: SC5D.
24-Methylenecholesterol => 24-epi-Campesterol. 24-Methylenecholesterol + NADPH + H+ <=> 24-epi-Campesterol + NADP+ (R11096, EC 1.3.1.-). Catalysed by Delta24-sterol reductase: DHCR24.
Lanosterol <=> 24,25-Dihydrolanosterol. Lanosterol + NADPH + H+ <=> 24,25-Dihydrolanosterol + NADP+ (R03689, EC 1.3.1.72). Catalysed by Delta24-sterol reductase: DHCR24.
Lanosterol => 4,4-Dimethyl-5alpha-cholesta-8,14,24-trien-3beta-ol. Lanosterol + 6 Reduced ferredoxin + 6 H+ + 3 Oxygen <=> 4,4-Dimethyl-5alpha-cholesta-8,14,24-trien-3beta-ol + Formate + 6 Oxidized ferredoxin + 4 H2O (R12323, EC 1.14.15.36). Catalysed by sterol 14alpha-demethylase: 122904807.
14-Demethyllanosterol <=> 4,4-Dimethyl-5alpha-cholesta-8-en-3beta-ol. 14-Demethyllanosterol + NADPH + H+ <=> 4,4-Dimethyl-5alpha-cholesta-8-en-3beta-ol + NADP+ (R07499, EC 1.3.1.72). Catalysed by Delta24-sterol reductase: DHCR24.
Zymosterol <=> 5alpha-Cholesta-7,24-dien-3beta-ol (R04804, EC 5.3.3.5). Catalysed by cholestenol Delta-isomerase: EBP.
7-Dehydrodesmosterol <=> 7-Dehydrocholesterol. 7-Dehydrodesmosterol + NADPH + H+ <=> 7-Dehydrocholesterol + NADP+ (R07507, EC 1.3.1.72). Catalysed by Delta24-sterol reductase: DHCR24.
Lathosterol <=> 5alpha-Cholesta-7,24-dien-3beta-ol. Lathosterol + NADP+ <=> 5alpha-Cholesta-7,24-dien-3beta-ol + NADPH + H+ (R05703, EC 1.3.1.72). Catalysed by Delta24-sterol reductase: DHCR24.
Cholesterol <=> Desmosterol. Cholesterol + NADP+ <=> Desmosterol + H+ + NADPH (R01457, EC 1.3.1.72). Catalysed by Delta24-sterol reductase: DHCR24.
Cholesterol <=> Cholesterol ester. Acyl-CoA + Cholesterol <=> CoA + Cholesterol ester (R01461, EC 2.3.1.26). Catalysed by sterol O-acyltransferase: SOAT2 (122891626), SOAT1 (122918640).
Cholesterol ester => Cholesterol. Cholesterol ester + H2O <=> Cholesterol + Fatty acid (R01462, EC 3.1.1.13). Catalysed by lysosomal acid lipase/cholesteryl ester hydrolase: LIPA (122900650); bile salt-stimulated lipase: CEL (122917136).
Calcidiol => Secalciferol. Calcidiol + 2 Reduced adrenal ferredoxin + 2 H+ + Oxygen <=> Secalciferol + 2 Oxidized adrenal ferredoxin + H2O (R09516, EC 1.14.15.16). Catalysed by vitamin D3 24-hydroxylase: 122915540.
Calcitriol => Calcitetrol. Calcitriol + 2 Reduced adrenal ferredoxin + 2 H+ + Oxygen <=> Calcitetrol + 2 Oxidized adrenal ferredoxin + H2O (R09515, EC 1.14.15.16). Catalysed by vitamin D3 24-hydroxylase: 122915540.

## Modules complete in this genome
Cholecalciferol biosynthesis (M00103)
Cholesterol biosynthesis, FPP => cholesterol (M00101)
